Serotonin biosynthesis in Cebus imitator

Class: Aromatic compound metabolism. Proteins placed by automatic annotation (unreviewed entries).

Sub-pathway: serotonin from L-tryptophan
Step 1 of 2: tryptophan 5-monooxygenase (EC 1.14.16.4). Genes: TPH1 (A0A2K5Q8W7), TPH2 (A0A2K5S3Q4)
  (6R)-L-erythro-5,6,7,8-tetrahydrobiopterin + L-tryptophan + O2 = 5-hydroxy-L-tryptophan + (4aS,6R)-4a-hydroxy-L-erythro-5,6,7,8-tetrahydrobiopterin [RHEA:16709]
